One subsystem of Roseitalea-porphyridii (paromita98/RECONSTRUCTION-OF-GENOME-SCALE-METABOLIC-MODEL), a genome-scale metabolic model of Roseitalea porphyridii: 13 reactions and 6 genes.

reaction | equation | compartment | EC | gene rule | PMID
Phenyllactate:NAD+ oxidoreductase | NAD + PLCT ⇌ H+ + NADH + Phenylpyruvate | cytosol | 1.1.1.110, 1.1.1.222 | - | -
L-Phenylalanine:2-oxoglutarate aminotransferase | 2-Oxoglutarate + L-Phenylalanine ⇌ L-Glutamate + Phenylpyruvate | cytosol | 2.6.1.1, 2.6.1.57, 2.6.1.27 | NZ_CP036532_1_2003136_2001997 or NZ_CP036532_1_2778055_2776880 or NZ_CP036532_1_3059299_3058163 | -
L-Tyrosine:2-oxoglutarate aminotransferase | 2-Oxoglutarate + L-Tyrosine ⇌ L-Glutamate + p-hydroxyphenylpyruvate | cytosol | 2.6.1.1 | NZ_CP036532_1_2003136_2001997 or NZ_CP036532_1_2778055_2776874 or NZ_CP036532_1_3059299_3058163 | -
2-keto-4-methylthiobutyrate transamination | L-Glutamate + 4-methylthio 2-oxobutyrate ⇌ 2-Oxoglutarate + L-Methionine | cytosol | 2.6.1.57 | NZ_CP036532_1_2003136_2001997 | -
(6S)-6-Hydroxyhyoscyamine,2-oxoglutarate oxidoreductase (epoxide-forming) | O2 + 2-Oxoglutarate + (6S)-Hydroxyhyoscyamine → H2O + CO2 + Succinate + Scopolamine | cytosol | 1.14.20.13, 1.14.11.14 | NZ_CP036532_1_2325045_2322982 | -
(6S)-6-Hydroxyhyoscyamine,2-oxoglutarate oxidoreductase (epoxide-forming) | O2 + 2-Oxoglutarate + Anisodamine → H2O + CO2 + Succinate + Scopolamine | cytosol | 1.14.20.13, 1.14.11.14 | NZ_CP036532_1_2325045_2322982 | -
4-hydroxyphenyllactate:NAD+ oxidoreductase | NAD + HPL ⇌ H+ + NADH + p-hydroxyphenylpyruvate | cytosol | 1.1.1.110, 1.1.1.222 | - | -
(R)-3-(4-hydroxyphenyl)lactate:NAD+ 2-oxidoreductase | NAD + (R)-3-(4-Hydroxyphenyl)lactate ⇌ H+ + NADH + p-hydroxyphenylpyruvate | cytosol | 1.1.1.110, 1.1.1.222 | - | -
4-Hydroxyphenyllactate:NADP+ oxidoreductase | NADP + HPL ⇌ H+ + NADPH + p-hydroxyphenylpyruvate | cytosol | 1.1.1.110, 1.1.1.222 | - | -
(R)-3-(4-hydroxyphenyl)lactate:NADP+ 2-oxidoreductase | NADP + (R)-3-(4-Hydroxyphenyl)lactate ⇌ H+ + NADPH + p-hydroxyphenylpyruvate | cytosol | 1.1.1.110, 1.1.1.222 | - | -
Phenyllactate:NADP+ oxidoreductase | NADP + PLCT ⇌ H+ + NADPH + Phenylpyruvate | cytosol | 1.1.1.110, 1.1.1.222 | - | -
L-arogenate:2-oxoglutarate aminotransferase | Oxaloacetate + Pretyrosine ⇌ L-Aspartate + Prephenate | cytosol | 2.6.1.78 | NZ_CP036532_1_2778055_2776880 or NZ_CP036532_1_3059305_3058169 | -
Indolelactate:NAD+ oxidoreductase | NAD + Indolelactate ⇌ H+ + NADH + Indolepyruvate | cytosol | 1.1.1.110, 1.1.1.222 | - | -

Genes: NZ_CP036532_1_2003136_2001997, NZ_CP036532_1_2778055_2776880, NZ_CP036532_1_3059299_3058163, NZ_CP036532_1_2778055_2776874, NZ_CP036532_1_3059305_3058169, NZ_CP036532_1_2325045_2322982

Subsystem: tropane alkaloids biosynthesis